Pathway: Streptomycin biosynthesis - Stomatobaculum sp. F0698
KEGG pathway stom00521
Organism: Stomatobaculum sp. F0698 (Prokaryotes > Bacteria > Clostridia > Stomatobaculum)
The steps and any description are KEGG's general ones. This genome's genes are matched to them by orthology.
Class: Metabolism > Biosynthesis of other secondary metabolites

Streptomycin is an aminocyclitol-aminoglycoside antibiotic produced by Streptomyces griseus. Streptomycin consists of aminocyclitol (streptidine), 6-deoxyhexose (streptose), and N-methyl-L-glucosamine moieties, which are formed by independent biosynthetic pathways. All of the moieties are derived from D-glucose. The streptidine moiety is synthesized via myo-inositol, which is then oxidized at C-1 and transaminated to give scyllo-inosamine. After phosphorylation, the compound is transamidinated by arginine. The same procedure is repeated at the C-3 position. The streptose moiety is made from D-glucose via a dTDP-glucose pathway. The exact biosynthetic route for the N-methyl-L-glucosamine moiety is unknown, though the biosynthetic gene cluster have been proposed.

dTDP-L-Rha biosynthesis, Glc-1P => dTDP-L-Rha (module M00793, complete in this genome)
(1) D-Glucose 1-phosphate => dTDP-glucose. dTTP + D-Glucose 1-phosphate <=> Diphosphate + dTDP-glucose (R02328, EC 2.7.7.24). Catalysed by glucose-1-phosphate thymidylyltransferase: rfbA (QU660_08620).
(2) dTDP-glucose => dTDP-4-oxo-6-deoxy-D-glucose. dTDP-glucose <=> dTDP-4-oxo-6-deoxy-D-glucose + H2O (R06513, EC 4.2.1.46). Catalysed by dTDP-glucose 4,6-dehydratase: rfbB (QU660_08615).
(3) dTDP-4-oxo-6-deoxy-D-glucose <=> dTDP-4-dehydro-beta-L-rhamnose (R06514, EC 5.1.3.13). Catalysed by dTDP-4-dehydrorhamnose 3,5-epimerase: rfbC (QU660_08035).
(4) dTDP-4-dehydro-beta-L-rhamnose => dTDP-L-rhamnose. dTDP-L-rhamnose + NADP+ <=> dTDP-4-dehydro-beta-L-rhamnose + NADPH + H+ (R02777, EC 1.1.1.133). Catalysed by dTDP-4-dehydrorhamnose reductase: rfbD (QU660_08610).

Further reactions
* D-Glucose 1-phosphate <=> D-Glucose 6-phosphate (R08639, EC 5.4.2.2). Catalysed by phosphoglucomutase: QU660_00185.
* D-Glucose => D-Glucose 6-phosphate. ATP + D-Glucose <=> ADP + D-Glucose 6-phosphate (R00299, EC 2.7.1.2). Catalysed by glucokinase: QU660_08920.

Modules complete in this genome
* dTDP-L-Rha biosynthesis, Glc-1P => dTDP-L-Rha (M00793)
